Transport of nucleotide sugars

Organism: Danio rerio
Source: Reactome R-DRE-727802

Inferred computationally, by protein orthology, from the curated human pathway; names of forms and residue numbers follow that pathway's proteins.

References, PMID: 16981043, 12759756, 19164095

Parent pathway: Transport of vitamins, nucleosides, and related molecules

Steps (the source gives no order):

1. SLC35B4 mediates the transport of UDP-N-acetylglucosamine into the Golgi lumen
Equation: UDP-GlcNAc [cytosol] => UDP-GlcNAc [Golgi lumen]
Catalyst: slc35b4 [Golgi membrane], UDP-N-acetylglucosamine transmembrane transporter activity
Where:
  UDP-GlcNAc = UDP-N-acetyl-alpha-D-glucosamine(2-)
References, PMID: 15911612
Leads on, in another pathway, to: EXTL3 dimer transfers GlcNAc to the GAG linker (in HS-GAG biosynthesis); B3GNT1,2,3,4,7 add GlcNAc to form Keratan-PG (in Keratan sulfate biosynthesis); EXT1:EXT2 transfers GlcNAc to the heparan chain (in HS-GAG biosynthesis)

2. SLC35A3 exchanges UDP-GlcNAc for UMP
Equation: UDP-GlcNAc [cytosol] + UMP [Golgi lumen] => UMP [cytosol] + UDP-GlcNAc [Golgi lumen]
Catalyst: slc35a3a [Golgi membrane], UDP-N-acetylglucosamine transmembrane transporter activity
Where:
  UMP = uridine 5'-monophosphate(2-)
References, PMID: 10393322
Leads on, in another pathway, to: EXTL3 dimer transfers GlcNAc to the GAG linker (in HS-GAG biosynthesis); B3GNT1,2,3,4,7 add GlcNAc to form Keratan-PG (in Keratan sulfate biosynthesis); EXT1:EXT2 transfers GlcNAc to the heparan chain (in HS-GAG biosynthesis)

3. SLC35A1 exchanges CMP-Neu5Ac for CMP
Equation: CMP-Neu5Ac [cytosol] + CMP [Golgi lumen] => CMP-Neu5Ac [Golgi lumen] + CMP [cytosol]
Catalyst: slc35a1 [Golgi membrane], CMP-N-acetylneuraminate transmembrane transporter activity
Where:
  CMP-Neu5Ac = CMP-N-acetyl-beta-neuraminate(2-)
  CMP = cytidine 5'-monophosphate(2-)
References, PMID: 9010752, 15576474
Leads on, in another pathway, to: ST3GAL5 transfers NeuNAc to ceramides (in Glycosphingolipid biosynthesis); ST6GALNAC1-6 transfer Neu5Ac to terminal GalNAc (alpha-2,6 link) (in Sialic acid metabolism); ST3GAL1-6 transfer Neu5Ac to terminal Gal (alpha-2,3 link) (in Sialic acid metabolism); ST8SIA1-6 transfer Neu5Ac to terminal Neu5Ac residues (in Sialic acid metabolism); ST6GAL1,2 transfer Neu5Ac to terminal Gal (alpha-2,6 link) (in Sialic acid metabolism)

4. SLC35B2,3 exchange cytosolic PAPS with Golgi PAP
Equation: PAPS [cytosol] + PAP [Golgi lumen] => PAP [cytosol] + PAPS [Golgi lumen]
Catalyst: PAPST1,2 [Golgi membrane], 3'-phosphoadenosine 5'-phosphosulfate transmembrane transporter activity
Where:
  PAPS = 3'-phosphonato-5'-adenylyl sulfate(4-)
  PAP = adenosine 3',5'-bismonophosphate(4-)
  PAPST1,2 = any of slc35b2, slc35b3 homologue F8W5I1
References, PMID: 16492677, 12716889, 35325049, 8619989
Follows, from another pathway: adenylyl sulfate (APS) + ATP => PAPS + ADP (in Transport and metabolism of PAPS)
Leads on, in another pathway, to: CHST15 transfers sulfate to (6-)GalNAc-4-sulfate (in DS-GAG biosynthesis); HS3ST2-6 sulfate GlcN at C3 in heparan sulfate (in HS-GAG biosynthesis); CHST15 transfers sulfate to (6-)GalNAc-4-sulfate (in CS-GAG biosynthesis); CHST11,12,13,9 transfer sulfate to (4-)GalNAc (in CS-GAG biosynthesis); CHST10 sulfates matriglycan chain (in Matriglycan biosynthesis on DAG1); Sulfation of GlcNAc residues on Keratan-PG forms KSPG (in Keratan sulfate biosynthesis); Chondroitin can be sulfated on position 6 of GalNAc by CHST3,7 (in CS-GAG biosynthesis); CHST1 transfers sulfate to Gal on keratan chain (in Keratan sulfate biosynthesis); HS2ST1 trimer sulfates IdoA at C2 in heparan sulfate (in HS-GAG biosynthesis); CHST14 transfers SO4(2-) to GalNAc in dermatan or DS (in DS-GAG biosynthesis); HS6STs sulfate GlcN at C6 in heparan sulfate/heparin (in HS-GAG biosynthesis); NDST1-4 can sulfate a glucosamine residue in heparan to form heparan sulfate (HS) (in HS-GAG biosynthesis)

5. SLC35B4 mediates the transport of UDP-xylose into the Golgi lumen
Equation: UDP-Xyl [cytosol] => UDP-Xyl [Golgi lumen]
Catalyst: slc35b4 [Golgi membrane], UDP-xylose transmembrane transporter activity
Where:
  UDP-Xyl = UDP-alpha-D-xylose(2-)
References, PMID: 15911612
Leads on, in another pathway, to: XYLTs transfer Xyl to core protein (in Glycosaminoglycan-protein linkage region biosynthesis)

6. SLC35D1 hexamer transports UDP-GlcA, UDP-GlcNAc from cytosol to endoplasmic reticulum lumen
Equation: UDP-GlcA [cytosol] + UDP-GlcNAc [cytosol] => UDP-GlcNAc [endoplasmic reticulum lumen] + UDP-GlcA [endoplasmic reticulum lumen]
Catalyst: SLC35D1 hexamer [endoplasmic reticulum membrane], UDP-glucuronate transmembrane transporter activity
Where:
  UDP-GlcA = UDP-alpha-D-glucuronate(3-)
  SLC35D1 hexamer = complex of 6 slc35d1a
References, PMID: 11322953
Follows, from another pathway: UDP-glucose is oxidised to UDP-glucuronate (in Formation of the active cofactor, UDP-glucuronate)

Genes (6): F8W5I1, slc35a1, slc35a3a, slc35b2, slc35b4, slc35d1a